A KEGG organism pathway
Organism: Candidatus Planktophila sulfonica (Prokaryotes > Bacteria > Actinomycetota > Planktophila)
Genes are placed on KEGG's reference pathway by orthology. The organism may not use every step.

## Reaction sequence 1
1. Pantothenate => D-4'-Phosphopantothenate. ATP + Pantothenate <=> ADP + D-4'-Phosphopantothenate (R03018, EC 2.7.1.33). Catalysed by type III pantothenate kinase: A1sIA56_06065.
2. D-4'-Phosphopantothenate => (R)-4'-Phosphopantothenoyl-L-cysteine. CTP + D-4'-Phosphopantothenate + L-Cysteine <=> CMP + Diphosphate + (R)-4'-Phosphopantothenoyl-L-cysteine (R04231, EC 6.3.2.5). Catalysed by phosphopantothenoylcysteine decarboxylase / phosphopantothenate---cysteine ligase: A1sIA56_03445.
3. (R)-4'-Phosphopantothenoyl-L-cysteine => Pantetheine 4'-phosphate. (R)-4'-Phosphopantothenoyl-L-cysteine <=> Pantetheine 4'-phosphate + CO2 (R03269, EC 4.1.1.36). Catalysed by phosphopantothenoylcysteine decarboxylase / phosphopantothenate---cysteine ligase: A1sIA56_03445.
4. Pantetheine 4'-phosphate <=> Dephospho-CoA. ATP + Pantetheine 4'-phosphate <=> Diphosphate + Dephospho-CoA (R03035, EC 2.7.7.3). Catalysed by pantetheine-phosphate adenylyltransferase: A1sIA56_04235.
5. Dephospho-CoA => CoA. ATP + Dephospho-CoA <=> ADP + CoA (R00130, EC 2.7.1.24). Catalysed by dephospho-CoA kinase: A1sIA56_02925.

## Reaction sequence 2 (genes listed for only part of it)
1. L-Valine <=> 3-Methyl-2-oxobutanoic acid. L-Valine + 2-Oxoglutarate <=> 3-Methyl-2-oxobutanoic acid + L-Glutamate (R01214, EC 2.6.1.42). Catalysed by branched-chain amino acid aminotransferase: A1sIA56_03670, A1sIA56_04545.
2. 3-Methyl-2-oxobutanoic acid => 2-Dehydropantoate. 5,10-Methylenetetrahydrofolate + 3-Methyl-2-oxobutanoic acid + H2O <=> Tetrahydrofolate + 2-Dehydropantoate (R01226, EC 2.1.2.11). Catalysed by 3-methyl-2-oxobutanoate hydroxymethyltransferase: A1sIA56_01645.
3. 2-Dehydropantoate <=> (R)-Pantoate. Reaction R02472. No gene is listed for this step.
4. New starting compound: L-Aspartate => beta-Alanine. Reaction R00489. No gene is listed for this step.
5. (R)-Pantoate + beta-Alanine => Pantothenate. ATP + (R)-Pantoate + beta-Alanine <=> AMP + Diphosphate + Pantothenate (R02473, EC 6.3.2.1). Catalysed by pantoate--beta-alanine ligase: A1sIA56_06080.

## Further reactions
- CoA + Apo-[acyl-carrier protein] => Acyl-carrier protein + Adenosine 3',5'-bisphosphate. CoA + Apo-[acyl-carrier protein] <=> Adenosine 3',5'-bisphosphate + Acyl-carrier protein (R01625, EC 2.7.8.7). Catalysed by holo-[acyl-carrier protein] synthase: A1sIA56_05410.
- Pyruvate => (S)-2-Acetolactate. (S)-2-Acetolactate + CO2 <=> 2 Pyruvate (R00226, EC 2.2.1.6). Catalysed by acetolactate synthase I/II/III large subunit: A1sIA56_04570; acetolactate synthase I/III small subunit: A1sIA56_04565.
- (S)-2-Acetolactate => (R)-2,3-Dihydroxy-3-methylbutanoate. (R)-2,3-Dihydroxy-3-methylbutanoate + NADP+ <=> (S)-2-Acetolactate + NADPH + H+ (R04439, EC 1.1.1.86). Catalysed by ketol-acid reductoisomerase: A1sIA56_04560.
- (R)-2,3-Dihydroxy-3-methylbutanoate => 3-Methyl-2-oxobutanoic acid. (R)-2,3-Dihydroxy-3-methylbutanoate <=> 3-Methyl-2-oxobutanoic acid + H2O (R04441, EC 4.2.1.9). Catalysed by dihydroxy-acid dehydratase: A1sIA56_04575.
- Pantetheine => Pantetheine 4'-phosphate. ATP + Pantetheine <=> ADP + Pantetheine 4'-phosphate (R02971, EC 2.7.1.33). Catalysed by type III pantothenate kinase: A1sIA56_06065.
- N-((R)-Pantothenoyl)-L-cysteine => (R)-4'-Phosphopantothenoyl-L-cysteine. ATP + N-((R)-Pantothenoyl)-L-cysteine <=> ADP + (R)-4'-Phosphopantothenoyl-L-cysteine (R04391, EC 2.7.1.33). Catalysed by type III pantothenate kinase: A1sIA56_06065.

This pathway is Pantothenate and CoA biosynthesis - Candidatus Planktophila sulfonica.
KEGG pathway psuf00770
Class: Metabolism > Metabolism of cofactors and vitamins

## Modules complete in this genome
- Valine/isoleucine biosynthesis, pyruvate => valine / 2-oxobutanoate => isoleucine (M00019)
- Coenzyme A biosynthesis, pantothenate => CoA (M00120)
